Chlorella Ohadii GEM (fayazsoleymani/c_ohadii_GEM): L-valine degradation I
Organism: Chlorella ohadii
7 reactions and 7 genes.

reaction | equation | compartment | EC | gene rule | PMID
RXN-11213: methylmalonate-semialdehyde dehydrogenase | (S)-methylmalonate-semialdehyde + H2O + CoA + NAD+ -> hydrogencarbonate + propanoyl-CoA + H+ + NADH | mitochondrion | 1.2.1.27 | KAI7842557.1 | -
3-HYDROXYISOBUTYRATE-DEHYDROGENASE-RXN: 3-hydroxyisobutyrate dehydrogenase | (S)-3-hydroxy-isobutanoate + NAD+ -> NADH + H+ + (S)-methylmalonate-semialdehyde | cytoplasm | 1.1.1.31 | KAI7845709.1 | -
3-HYDROXYISOBUTYRYL-COA-HYDROLASE-RXN: 3-hydroxyisobutyryl-CoA hydrolase | (S)-3-hydroxy-isobutanoyl-CoA + H2O -> H+ + CoA + (S)-3-hydroxy-isobutanoate | mitochondrion | 3.1.2.4 | KAI7843898.1 | -
MEPROPCOA-FAD-RXN: isobutyryl-CoA:FAD oxidoreductase | ETF-Oxidized + H+ + isobutanoyl-CoA -> ETF-Reduced + methylacrylyl-CoA | mitochondrion | 1.3.8.5 | KAI7835657.1 and KAI7845473.1 | -
dRXN_BRANCHED-CHAINAMINOTRANSFERVAL-RXN_CYTOPLASM: L-valine:2-oxoglutarate aminotransferase;branched chain amino acid transaminase;valine transaminase | 2-oxoglutarate + L-valine -> L-glutamate + 3-Methyl-2-oxobutanoate | cytoplasm | - | KAI7843526.1 | - Closed in the default model.
BRANCHED-CHAINAMINOTRANSFERVAL-RXN: L-valine:2-oxoglutarate aminotransferase;branched chain amino acid transaminase;valine transaminase_mitochondrion | L-glutamate + 3-methyl-2-oxobutanoate -> L-valine + 2-oxoglutarate | mitochondrion | 2.6.1.42 | KAI7843526.1 or KAI7837354.1 | -
dRXN_BRANCHED-CHAINAMINOTRANSFERVAL-RXN_MITOCHONDRION: L-valine:2-oxoglutarate aminotransferase;branched chain amino acid transaminase;valine transaminase_mitochondrion | L-valine + 2-oxoglutarate -> L-glutamate + 3-methyl-2-oxobutanoate | mitochondrion | - | KAI7837354.1 | - Closed in the default model.

Genes: KAI7842557.1, KAI7845709.1, KAI7843898.1, KAI7835657.1, KAI7845473.1, KAI7843526.1, KAI7837354.1